A KEGG organism pathway
Organism: Edwardsiella ictaluri (Prokaryotes > Bacteria > Enterobacteria > Edwardsiella)
The steps and any description are KEGG's general ones. This genome's genes are matched to them by orthology.

Reaction sequence 1:
1) Phosphatidate => CDP-diacylglycerol. CTP + Phosphatidate <=> Diphosphate + CDP-diacylglycerol (R01799, EC 2.7.7.41). Catalysed by phosphatidate cytidylyltransferase: NT01EI_0844.
2) CDP-diacylglycerol => Phosphatidylserine. CDP-diacylglycerol + L-Serine <=> CMP + Phosphatidylserine (R01800, EC 2.7.8.8). Catalysed by CDP-diacylglycerol---serine O-phosphatidyltransferase: NT01EI_0647.
3) Phosphatidylserine => Phosphatidylethanolamine. Phosphatidylserine <=> Phosphatidylethanolamine + CO2 (R02055, EC 4.1.1.65). Catalysed by phosphatidylserine decarboxylase: NT01EI_0397.

Further reactions:
  1,2-Diacyl-sn-glycerol => Phosphatidate. ATP + 1,2-Diacyl-sn-glycerol <=> ADP + Phosphatidate (R02240, EC 2.7.1.107). Catalysed by diacylglycerol kinase (ATP): NT01EI_0226.
  Phosphatidylcholine => 1-Acyl-sn-glycero-3-phosphocholine. Phosphatidylcholine + H2O <=> 1-Acyl-sn-glycero-3-phosphocholine + Fatty acid (R01315, EC 3.1.1.4). Catalysed by phospholipase A1/A2: NT01EI_0121.
  Phosphatidylcholine => 2-Acyl-sn-glycero-3-phosphocholine. Phosphatidylcholine + H2O <=> 2-Acyl-sn-glycero-3-phosphocholine + Fatty acid (R01316, EC 3.1.1.32). Catalysed by phospholipase A1/A2: NT01EI_0121.
  sn-Glycero-3-phosphocholine => sn-Glycerol 3-phosphate + Choline. sn-Glycero-3-phosphocholine + H2O <=> Choline + sn-Glycerol 3-phosphate (R01030, EC 3.1.4.46). Catalysed by glycerophosphoryl diester phosphodiesterase: NT01EI_3469, NT01EI_3684.
  sn-Glycerol 3-phosphate <=> Glycerone phosphate. sn-Glycerol 3-phosphate + NAD+ <=> Glycerone phosphate + NADH + H+ (R00842, EC 1.1.1.94). Catalysed by glycerol-3-phosphate dehydrogenase (NAD(P)+): NT01EI_3815.
  1-Acyl-sn-glycerol 3-phosphate => Phosphatidate. Phosphatidate + CoA <=> 1-Acyl-sn-glycerol 3-phosphate + Acyl-CoA (R02241, EC 2.3.1.51). Catalysed by 1-acyl-sn-glycerol-3-phosphate acyltransferase: NT01EI_0204.
  sn-Glycerol 3-phosphate <=> Glycerone phosphate. sn-Glycerol 3-phosphate + NADP+ <=> Glycerone phosphate + NADPH + H+ (R00844, EC 1.1.1.94). Catalysed by glycerol-3-phosphate dehydrogenase (NAD(P)+): NT01EI_3815.
  sn-Glycerol 3-phosphate <=> Glycerone phosphate. sn-Glycerol 3-phosphate + FAD <=> Glycerone phosphate + FADH2 (R00848, EC 1.1.5.3). Catalysed by glycerol-3-phosphate dehydrogenase: NT01EI_3466, NT01EI_3679; glycerol-3-phosphate dehydrogenase subunit B: NT01EI_3465; glycerol-3-phosphate dehydrogenase subunit C: NT01EI_3464.
  sn-Glycerol 3-phosphate => 1-Acyl-sn-glycerol 3-phosphate. sn-Glycerol 3-phosphate + Acyl-CoA <=> 1-Acyl-sn-glycerol 3-phosphate + CoA (R00851, EC 2.3.1.15). Catalysed by glycerol-3-phosphate O-acyltransferase: NT01EI_0225.
  sn-Glycerol 3-phosphate => 1-Acyl-sn-glycerol 3-phosphate. Acyl phosphate + sn-Glycerol 3-phosphate <=> 1-Acyl-sn-glycerol 3-phosphate + Orthophosphate (R12241, EC 2.3.1.275). Catalysed by acyl phosphate:glycerol-3-phosphate acyltransferase: NT01EI_0528.
  Phosphatidylserine => 2-Acyl-sn-glycero-3-phosphoserine. Phosphatidylserine + H2O <=> 2-Acyl-sn-glycero-3-phosphoserine + Fatty acid (R04034, EC 3.1.1.32). Catalysed by phospholipase A1/A2: NT01EI_0121.
  Phosphatidylethanolamine => 1-Acyl-sn-glycero-3-phosphoethanolamine. Phosphatidylethanolamine + H2O <=> 1-Acyl-sn-glycero-3-phosphoethanolamine + Fatty acid (R02053, EC 3.1.1.4). Catalysed by phospholipase A1/A2: NT01EI_0121.
  sn-Glycero-3-phosphoethanolamine => Ethanolamine + sn-Glycerol 3-phosphate. sn-Glycero-3-phosphoethanolamine + H2O <=> Ethanolamine + sn-Glycerol 3-phosphate (R01470, EC 3.1.4.46). Catalysed by glycerophosphoryl diester phosphodiesterase: NT01EI_3469, NT01EI_3684.
  Phosphatidylethanolamine => 2-Acyl-sn-glycero-3-phosphoethanolamine. Phosphatidylethanolamine + H2O <=> 2-Acyl-sn-glycero-3-phosphoethanolamine + Fatty acid (R02054, EC 3.1.1.32). Catalysed by phospholipase A1/A2: NT01EI_0121.
  2-Acyl-sn-glycero-3-phosphoethanolamine => Phosphatidylethanolamine. Acyl-[acyl-carrier protein] + 2-Acyl-sn-glycero-3-phosphoethanolamine <=> Acyl-carrier protein + Phosphatidylethanolamine (R04864, EC 2.3.1.40). Catalysed by acyl-[acyl-carrier-protein]-phospholipid O-acyltransferase / long-chain-fatty-acid--[acyl-carrier-protein] ligase: NT01EI_3265.
  CDP-diacylglycerol => Phosphatidate. CDP-diacylglycerol + H2O <=> CMP + Phosphatidate (R01797, EC 3.6.1.26). Catalysed by CDP-diacylglycerol pyrophosphatase: NT01EI_3747.
  CDP-diacylglycerol => Phosphatidylglycerophosphate. CDP-diacylglycerol + sn-Glycerol 3-phosphate <=> CMP + Phosphatidylglycerophosphate (R01801, EC 2.7.8.5). Catalysed by CDP-diacylglycerol---glycerol-3-phosphate 3-phosphatidyltransferase: NT01EI_2280.
  Phosphatidylglycerophosphate => Phosphatidylglycerol. Phosphatidylglycerophosphate + H2O <=> Phosphatidylglycerol + Orthophosphate (R02029, EC 3.1.3.27). Catalysed by phosphatidylglycerophosphatase A: NT01EI_1060; phosphatidylglycerophosphatase B: NT01EI_2352; phosphatidylglycerophosphatase C: NT01EI_0881.
  Phosphatidylglycerol => Cardiolipin. 2 Phosphatidylglycerol <=> Cardiolipin + Glycerol (R07390, EC 2.7.8.-). Catalysed by cardiolipin synthase A/B: NT01EI_1674.

Other genes on the map:
  NT01EI_3719: lysophospholipase L2 family protein [K01048; EC 3.1.1.5]

Compounds on the reference map, across all species:
Acyl-CoA; L-Serine; Acetaldehyde; sn-Glycerol 3-phosphate; Glycerone phosphate; Choline; Phosphatidylcholine; Ethanolamine; CDP-diacylglycerol; CDP-choline; Phosphatidylglycerol; Ethanolamine phosphate; Phosphatidylethanolamine; Phosphatidate; CDP-glycerol; CDP-ethanolamine; Choline phosphate; sn-Glycerol 1-phosphate; 1,2-Diacyl-sn-glycerol; sn-Glycero-3-phosphocholine; 1-Acyl-sn-glycerol 3-phosphate; 1-Phosphatidyl-D-myo-inositol; N-Methylethanolamine phosphate; sn-Glycero-3-phosphoethanolamine; Phosphatidyl-N-methylethanolamine; Acetylcholine; Phosphatidylserine; Acylglycerone phosphate; 1-Acylglycerophosphoinositol; L-Serine-phosphoethanolamine; Phosphatidylglycerophosphate; 2-Acyl-sn-glycerol 3-phosphate; 1-Acyl-sn-glycero-3-phosphocholine; 2-Acyl-sn-glycero-3-phosphocholine; Phosphatidyl-N-dimethylethanolamine; 1-Acyl-sn-glycero-3-phosphoethanolamine; 3-(O-Geranylgeranyl)-sn-glycerol 1-phosphate; 2,3-Bis-(O-geranylgeranyl)-sn-glycerol 1-phosphate; 2-Acyl-sn-glycero-3-phosphoethanolamine; 2-Acyl-sn-glycero-3-phosphoserine; Aminoacyl-phosphatidylglycerol; Cardiolipin; Triethanolamine; Diethanolamine; Phosphodimethylethanolamine; CDP-2,3-bis-(O-geranylgeranyl)-sn-glycerol; 1-Acyl-sn-glycero-3-phosphoserine; 1-Acyl-sn-glycero-3-phosphoglycerol; Monolysocardiolipin; Diacylglycerylhomoserine; Diacylglyceryl-N,N,N-trimethylhomoserine; 2,3-Bis-(O-geranylgeranyl)-sn-glycero-1-phospho-L-serine; 2,3-Bis-(O-phytanyl)-sn-glycerol 1-phosphate; Heptaprenylglyceryl phosphate; Heptaprenylglycerol; Diacetylheptaprenylglycerol

Name of this pathway: Glycerophospholipid metabolism - Edwardsiella ictaluri
KEGG pathway eic00564
Class: Metabolism > Lipid metabolism

Modules complete in this genome:
  Phosphatidylethanolamine (PE) biosynthesis, PA => PS => PE (M00093)

Related pathways:
  Glycolysis / Gluconeogenesis; Glycine, serine and threonine metabolism; Glycerolipid metabolism; Inositol phosphate metabolism; Ether lipid metabolism; Pyruvate metabolism
